Organism: Utricularia gibba
Source: MapMan bin assignment (PLAZA 5.0)

Genes assigned to this bin (1):
- unitig_746.g26796

MapMan bin: External stimuli response > pathogen > defense mechanisms > systemic acquired resistance (SAR) > regulatory protein (NPR1)
Identifier: 26.9.3.1.1
Parent bin: External stimuli response > pathogen > defense mechanisms > systemic acquired resistance (SAR)
